Peptidoglycan biosynthesis - Candidatus Minimicrobia vallesae
KEGG pathway mvl00550
Organism: Candidatus Minimicrobia vallesae (Prokaryotes > Bacteria > Bacteria incertae sedis > Minimicrobia)
Derived from the reference map by orthology, which does not show that the pathway is active here.
Only part of this genome's gene assignments is listed here.
Class: Metabolism > Glycan biosynthesis and metabolism

Peptidoglycan is a macromolecule made of long aminosugar strands cross-linked by short peptides. It forms the cell wall in bacteria surrounding the cytoplasmic membrane. The glycan strands are typically comprised of repeating N-acetylglucosamine (GlcNAc) and N-acetylmuramic acid (MurNAc) disaccharides. Each MurNAc is linked to a peptide of three to five amino acid residues. Disaccharide subunits are first assembled on the cytoplasmic side of the bacterial membrane on a polyisoprenoid anchor (lipid I and II). Polymerization of disaccharide subunits by transglycosylases and cross-linking of glycan strands by transpeptidases occur on the other side of the membrane. Bacterial cell wall biosynthesis inhibitors form a major class of antibiotics.

## Reactions
- UDP-N-acetyl-alpha-D-glucosamine => UDP-N-acetyl-3-(1-carboxyvinyl)-D-glucosamine. Phosphoenolpyruvate + UDP-N-acetyl-alpha-D-glucosamine <=> UDP-N-acetyl-3-(1-carboxyvinyl)-D-glucosamine + Orthophosphate (R00660, EC 2.5.1.7). Catalysed by UDP-N-acetylglucosamine 1-carboxyvinyltransferase: KOY49_03835.
- UDP-N-acetyl-3-(1-carboxyvinyl)-D-glucosamine => UDP-N-acetylmuramate. UDP-N-acetylmuramate + NAD+ <=> UDP-N-acetyl-3-(1-carboxyvinyl)-D-glucosamine + NADH + H+ (R03191, EC 1.3.1.98). Catalysed by UDP-N-acetylmuramate dehydrogenase: murB (KOY49_03895).
- UDP-N-acetylmuramate => UDP-N-acetylmuramoyl-L-alanine. ATP + UDP-N-acetylmuramate + L-Alanine <=> ADP + Orthophosphate + UDP-N-acetylmuramoyl-L-alanine (R03193, EC 6.3.2.8). Catalysed by UDP-N-acetylmuramate--alanine ligase: KOY49_04280.
- UDPMurNAc(oyl-L-Ala-D-gamma-Glu-L-Lys-D-Ala-D-Ala) + di-trans,poly-cis-Undecaprenyl phosphate => MurAc(oyl-L-Ala-D-gamma-Glu-L-Lys-D-Ala-D-Ala)-diphospho-undecaprenol. UDPMurNAc(oyl-L-Ala-D-gamma-Glu-L-Lys-D-Ala-D-Ala) + di-trans,poly-cis-Undecaprenyl phosphate <=> UMP + MurAc(oyl-L-Ala-D-gamma-Glu-L-Lys-D-Ala-D-Ala)-diphospho-undecaprenol (R05629, EC 2.7.8.13). Catalysed by phospho-N-acetylmuramoyl-pentapeptide-transferase: KOY49_01560.
- UDP-N-acetylmuramoyl-L-alanyl-D-glutamyl-6-carboxy-L-lysyl-D-alanyl-D-alanine + di-trans,poly-cis-Undecaprenyl phosphate => Undecaprenyl-diphospho-N-acetylmuramoyl-L-alanyl-D-glutamyl-meso-2,6-diaminopimeloyl-D-alanyl-D-alanine. UDP-N-acetylmuramoyl-L-alanyl-D-glutamyl-6-carboxy-L-lysyl-D-alanyl-D-alanine + di-trans,poly-cis-Undecaprenyl phosphate <=> UMP + Undecaprenyl-diphospho-N-acetylmuramoyl-L-alanyl-D-glutamyl-meso-2,6-diaminopimeloyl-D-alanyl-D-alanine (R05630, EC 2.7.8.13). Catalysed by phospho-N-acetylmuramoyl-pentapeptide-transferase: KOY49_01560.
- UDP-N-acetyl-3-(1-carboxyvinyl)-D-glucosamine => UDP-N-acetylmuramate. UDP-N-acetylmuramate + NADP+ <=> UDP-N-acetyl-3-(1-carboxyvinyl)-D-glucosamine + NADPH + H+ (R03192, EC 1.3.1.98). Catalysed by UDP-N-acetylmuramate dehydrogenase: murB.
- trans,trans-Farnesyl diphosphate => di-trans,poly-cis-Undecaprenyl diphosphate. trans,trans-Farnesyl diphosphate + 8 Isopentenyl diphosphate <=> di-trans,poly-cis-Undecaprenyl diphosphate + 8 Diphosphate (R06447, EC 2.5.1.31). Catalysed by undecaprenyl diphosphate synthase: uppS (KOY49_01195).
- di-trans,poly-cis-Undecaprenyl diphosphate => di-trans,poly-cis-Undecaprenyl phosphate. di-trans,poly-cis-Undecaprenyl diphosphate + H2O <=> di-trans,poly-cis-Undecaprenyl phosphate + Orthophosphate (R05627, EC 3.6.1.27). Catalysed by undecaprenyl-diphosphatase: KOY49_01290; undecaprenyl-diphosphatase: KOY49_03300.

## Other genes on the map
- KOY49_01565: FtsW\/RodA\/SpoVE family cell cycle protein [K05837; EC 2.4.99.28]
